Alces alces
===========

Carbohydrate-active enzymes of this genome, by CAZy family (locus or protein name [GenBank protein]).
Taxonomy ID: 9852
Lineage: cellular organisms; Eukaryota; Opisthokonta; Metazoa; Eumetazoa; Bilateria; Deuterostomia; Chordata; Craniata; Vertebrata; Gnathostomata; Teleostomi; Euteleostomi; Sarcopterygii; Dipnotetrapodomorpha; Tetrapoda; Amniota; Mammalia; Theria; Eutheria; Boreoeutheria; Laurasiatheria; Artiodactyla; Ruminantia; Pecora; Cervidae; Odocoileinae; Alces
Glycoside Hydrolases (GH) in 95 proteins; GlycosylTransferases (GT) in 222 proteins; Polysaccharide Lyases (PL) in 2 proteins; Carbohydrate Esterases (CE) in 2 proteins; Auxiliary Activitys (AA) in 1 proteins; Carbohydrate-Binding Modules (CBM) in 40 proteins

GH1 (2): MALAL1EN1_LOCUS20202 [CAN8425119.1]; MALAL1EN1_LOCUS7552 [CAN8412469.1]
GH1+GH1 (2): MALAL1EN1_LOCUS7602 [CAN8412519.1]; MALAL1EN1_LOCUS22053 [CAN8426970.1]
GH1+GH1+GH1 (1): MALAL1EN1_LOCUS3829 [CAN8408746.1]
GH2 (2): MALAL1EN1_LOCUS7475 [CAN8412392.1]; MALAL1EN1_LOCUS16911 [CAN8421828.1]
GH13 (4): MALAL1EN1_LOCUS701 [CAN8405618.1]; MALAL1EN1_LOCUS702 [CAN8405619.1]; MALAL1EN1_LOCUS19075 [CAN8423992.1]; MALAL1EN1_LOCUS13569 [CAN8418486.1]
GH13+GH133 (1): MALAL1EN1_LOCUS678 [CAN8405595.1]
GH18 (5): MALAL1EN1_LOCUS775 [CAN8405692.1]; MALAL1EN1_LOCUS781 [CAN8405698.1]; MALAL1EN1_LOCUS589 [CAN8405506.1]; MALAL1EN1_LOCUS779 [CAN8405696.1]; MALAL1EN1_LOCUS2865 [CAN8407782.1]
GH18+CBM14 (2): MALAL1EN1_LOCUS776 [CAN8405693.1]; MALAL1EN1_LOCUS778 [CAN8405695.1]
GH20 (4): MALAL1EN1_LOCUS20154 [CAN8425071.1]; MALAL1EN1_LOCUS9397 [CAN8414314.1]; MALAL1EN1_LOCUS4966 [CAN8409883.1]; MALAL1EN1_LOCUS4967 [CAN8409884.1]
GH22 (10): MALAL1EN1_LOCUS23664 [CAN8428581.1]; MALAL1EN1_LOCUS12570 [CAN8417487.1]; MALAL1EN1_LOCUS22603 [CAN8427520.1]; MALAL1EN1_LOCUS10148 [CAN8415065.1]; MALAL1EN1_LOCUS12568 [CAN8417485.1]; MALAL1EN1_LOCUS8583 [CAN8413500.1]; MALAL1EN1_LOCUS9325 [CAN8414242.1]; MALAL1EN1_LOCUS12650 [CAN8417567.1]; MALAL1EN1_LOCUS12569 [CAN8417486.1]; MALAL1EN1_LOCUS12571 [CAN8417488.1]
GH23 (1): MALAL1EN1_LOCUS19267 [CAN8424184.1]
GH27 (2): MALAL1EN1_LOCUS10806 [CAN8415723.1]; MALAL1EN1_LOCUS23944 [CAN8428861.1]
GH29 (2): MALAL1EN1_LOCUS12281 [CAN8417198.1]; MALAL1EN1_LOCUS17644 [CAN8422561.1]
GH30 (1): MALAL1EN1_LOCUS1081 [CAN8405998.1]
GH31 (4): MALAL1EN1_LOCUS13547 [CAN8418464.1]; MALAL1EN1_LOCUS9461 [CAN8414378.1]; MALAL1EN1_LOCUS19850 [CAN8424767.1]; MALAL1EN1_LOCUS18194 [CAN8423111.1]
GH31+GH31 (3): MALAL1EN1_LOCUS7835 [CAN8412752.1]; MALAL1EN1_LOCUS7834 [CAN8412751.1]; MALAL1EN1_LOCUS20429 [CAN8425346.1]
GH33 (4): MALAL1EN1_LOCUS14240 [CAN8419157.1]; MALAL1EN1_LOCUS19 [CAN8404936.1]; MALAL1EN1_LOCUS150 [CAN8405067.1]; MALAL1EN1_LOCUS2438 [CAN8407355.1]
GH35 (5): MALAL1EN1_LOCUS11990 [CAN8416907.1]; MALAL1EN1_LOCUS10085 [CAN8415002.1]; MALAL1EN1_LOCUS2784 [CAN8407701.1]; MALAL1EN1_LOCUS2783 [CAN8407700.1]; MALAL1EN1_LOCUS2782 [CAN8407699.1]
GH37 (1): MALAL1EN1_LOCUS2080 (fragment) [CAN8406997.1]
GH38 (10): MALAL1EN1_LOCUS16134 [CAN8421051.1]; MALAL1EN1_LOCUS15010 [CAN8419927.1]; MALAL1EN1_LOCUS16132 [CAN8421049.1]; MALAL1EN1_LOCUS16189 (fragment) [CAN8421106.1]; MALAL1EN1_LOCUS16136 [CAN8421053.1]; MALAL1EN1_LOCUS16133 [CAN8421050.1]; MALAL1EN1_LOCUS5304 [CAN8410221.1]; MALAL1EN1_LOCUS16135 [CAN8421052.1]; MALAL1EN1_LOCUS5176 [CAN8410093.1]; MALAL1EN1_LOCUS16017 [CAN8420934.1]
GH39 (1): MALAL1EN1_LOCUS16049 [CAN8420966.1]
GH47 (6): MALAL1EN1_LOCUS10214 [CAN8415131.1]; MALAL1EN1_LOCUS12252 [CAN8417169.1]; MALAL1EN1_LOCUS23025 [CAN8427942.1]; MALAL1EN1_LOCUS3349 [CAN8408266.1]; MALAL1EN1_LOCUS846 [CAN8405763.1]; MALAL1EN1_LOCUS9934 [CAN8414851.1]
GH56 (7): MALAL1EN1_LOCUS10394 [CAN8415311.1]; MALAL1EN1_LOCUS7971 [CAN8412888.1]; MALAL1EN1_LOCUS7972 [CAN8412889.1]; MALAL1EN1_LOCUS10396 [CAN8415313.1]; MALAL1EN1_LOCUS10393 [CAN8415310.1]; MALAL1EN1_LOCUS7970 [CAN8412887.1]; MALAL1EN1_LOCUS7969 [CAN8412886.1]
GH59 (1): MALAL1EN1_LOCUS19383 [CAN8424300.1]
GH63 (1): MALAL1EN1_LOCUS19208 [CAN8424125.1]
GH65 (1): MALAL1EN1_LOCUS13874 [CAN8418791.1]
GH79 (2): MALAL1EN1_LOCUS16213 [CAN8421130.1]; MALAL1EN1_LOCUS21540 [CAN8426457.1]
GH84 (1): MALAL1EN1_LOCUS21587 [CAN8426504.1]
GH85 (1): MALAL1EN1_LOCUS9475 [CAN8414392.1]
GH89 (1): MALAL1EN1_LOCUS9225 [CAN8414142.1]
GH99 (2): MALAL1EN1_LOCUS215 [CAN8405132.1]; MALAL1EN1_LOCUS9726 [CAN8414643.1]
GH116 (1): MALAL1EN1_LOCUS7012 [CAN8411929.1]
GHnc (2): MALAL1EN1_LOCUS13836 [CAN8418753.1]; MALAL1EN1_LOCUS23833 [CAN8428750.1]
GT1 (17): MALAL1EN1_LOCUS4782 [CAN8409699.1]; MALAL1EN1_LOCUS16334 [CAN8421251.1]; MALAL1EN1_LOCUS16330 [CAN8421247.1]; MALAL1EN1_LOCUS16324 [CAN8421241.1]; MALAL1EN1_LOCUS24029 (fragment) [CAN8428946.1]; MALAL1EN1_LOCUS16326 [CAN8421243.1]; MALAL1EN1_LOCUS4781 [CAN8409698.1]; MALAL1EN1_LOCUS144 [CAN8405061.1]; MALAL1EN1_LOCUS16329 [CAN8421246.1]; MALAL1EN1_LOCUS16322 [CAN8421239.1]; MALAL1EN1_LOCUS16328 [CAN8421245.1]; MALAL1EN1_LOCUS7401 (fragment) [CAN8412318.1]; MALAL1EN1_LOCUS16325 [CAN8421242.1]; MALAL1EN1_LOCUS665 [CAN8405582.1]; MALAL1EN1_LOCUS16332 [CAN8421249.1]; MALAL1EN1_LOCUS16333 [CAN8421250.1]; MALAL1EN1_LOCUS16331 (fragment) [CAN8421248.1]
GT1+GT1 (1): MALAL1EN1_LOCUS16323 [CAN8421240.1]
GT2 (7): MALAL1EN1_LOCUS1688 [CAN8406605.1]; MALAL1EN1_LOCUS9388 [CAN8414305.1]; MALAL1EN1_LOCUS22038 [CAN8426955.1]; MALAL1EN1_LOCUS23247 [CAN8428164.1]; MALAL1EN1_LOCUS6723 [CAN8411640.1]; MALAL1EN1_LOCUS6111 [CAN8411028.1]; MALAL1EN1_LOCUS1689 [CAN8406606.1]
GT3 (2): MALAL1EN1_LOCUS11151 [CAN8416068.1]; MALAL1EN1_LOCUS6607 [CAN8411524.1]
GT4 (5): MALAL1EN1_LOCUS6944 [CAN8411861.1]; MALAL1EN1_LOCUS23406 [CAN8428323.1]; MALAL1EN1_LOCUS4366 [CAN8409283.1]; MALAL1EN1_LOCUS22013 [CAN8426930.1]; MALAL1EN1_LOCUS3811 [CAN8408728.1]
GT6 (7): MALAL1EN1_LOCUS18426 [CAN8423343.1]; MALAL1EN1_LOCUS18626 [CAN8423543.1]; MALAL1EN1_LOCUS18393 [CAN8423310.1]; MALAL1EN1_LOCUS12097 [CAN8417014.1]; MALAL1EN1_LOCUS18628 (fragment) [CAN8423545.1]; MALAL1EN1_LOCUS18428 [CAN8423345.1]; MALAL1EN1_LOCUS18627 [CAN8423544.1]
GT7 (12): MALAL1EN1_LOCUS15420 [CAN8420337.1]; MALAL1EN1_LOCUS11650 [CAN8416567.1]; MALAL1EN1_LOCUS13869 [CAN8418786.1]; MALAL1EN1_LOCUS23225 [CAN8428142.1]; MALAL1EN1_LOCUS21154 [CAN8426071.1]; MALAL1EN1_LOCUS1235 [CAN8406152.1]; MALAL1EN1_LOCUS17253 [CAN8422170.1]; MALAL1EN1_LOCUS321 [CAN8405238.1]; MALAL1EN1_LOCUS20705 [CAN8425622.1]; MALAL1EN1_LOCUS10927 [CAN8415844.1]; MALAL1EN1_LOCUS18210 [CAN8423127.1]; MALAL1EN1_LOCUS6719 (fragment) [CAN8411636.1]
GT8 (8): MALAL1EN1_LOCUS10238 [CAN8415155.1]; MALAL1EN1_LOCUS12597 [CAN8417514.1]; MALAL1EN1_LOCUS23334 [CAN8428251.1]; MALAL1EN1_LOCUS24386 [CAN8429303.1]; MALAL1EN1_LOCUS20339 [CAN8425256.1]; MALAL1EN1_LOCUS20600 [CAN8425517.1]; MALAL1EN1_LOCUS11295 [CAN8416212.1]; MALAL1EN1_LOCUS10344 [CAN8415261.1]
GT8+GT49 (2): MALAL1EN1_LOCUS11257 [CAN8416174.1]; MALAL1EN1_LOCUS2577 [CAN8407494.1]
GT10 (5): MALAL1EN1_LOCUS17351 [CAN8422268.1]; MALAL1EN1_LOCUS15193 [CAN8420110.1]; MALAL1EN1_LOCUS21273 [CAN8426190.1]; MALAL1EN1_LOCUS9727 [CAN8414644.1]; MALAL1EN1_LOCUS1950 [CAN8406867.1]
GT11 (2): MALAL1EN1_LOCUS6593 [CAN8411510.1]; MALAL1EN1_LOCUS6597 [CAN8411514.1]
GT12 (2): MALAL1EN1_LOCUS12502 [CAN8417419.1]; MALAL1EN1_LOCUS9048 [CAN8413965.1]
GT13 (2): MALAL1EN1_LOCUS361 [CAN8405278.1]; MALAL1EN1_LOCUS15439 [CAN8420356.1]
GT14 (7): MALAL1EN1_LOCUS9024 [CAN8413941.1]; MALAL1EN1_LOCUS19756 [CAN8424673.1]; MALAL1EN1_LOCUS20282 [CAN8425199.1]; MALAL1EN1_LOCUS7059 [CAN8411976.1]; MALAL1EN1_LOCUS16698 [CAN8421615.1]; MALAL1EN1_LOCUS14585 [CAN8419502.1]; MALAL1EN1_LOCUS14586 (fragment) [CAN8419503.1]
GT16 (1): MALAL1EN1_LOCUS19827 [CAN8424744.1]
GT17 (1): MALAL1EN1_LOCUS10852 [CAN8415769.1]
GT18 (2): MALAL1EN1_LOCUS9503 [CAN8414420.1]; MALAL1EN1_LOCUS3840 [CAN8408757.1]
GT21 (1): MALAL1EN1_LOCUS17999 [CAN8422916.1]
GT22 (4): MALAL1EN1_LOCUS1986 [CAN8406903.1]; MALAL1EN1_LOCUS20608 [CAN8425525.1]; MALAL1EN1_LOCUS19726 [CAN8424643.1]; MALAL1EN1_LOCUS10686 [CAN8415603.1]
GT23 (1): MALAL1EN1_LOCUS19555 [CAN8424472.1]
GT24 (2): MALAL1EN1_LOCUS3537 [CAN8408454.1]; MALAL1EN1_LOCUS22245 [CAN8427162.1]
GT25 (3): MALAL1EN1_LOCUS14827 [CAN8419744.1]; MALAL1EN1_LOCUS3342 [CAN8408259.1]; MALAL1EN1_LOCUS18521 [CAN8423438.1]
GT27 (5): MALAL1EN1_LOCUS7330 (fragment) [CAN8412247.1]; MALAL1EN1_LOCUS3772 [CAN8408689.1]; MALAL1EN1_LOCUS10960 [CAN8415877.1]; MALAL1EN1_LOCUS7329 (fragment) [CAN8412246.1]; MALAL1EN1_LOCUS7728 [CAN8412645.1]
GT27+CBM13 (14): MALAL1EN1_LOCUS7326 [CAN8412243.1]; MALAL1EN1_LOCUS7727 [CAN8412644.1]; MALAL1EN1_LOCUS21021 [CAN8425938.1]; MALAL1EN1_LOCUS4394 [CAN8409311.1]; MALAL1EN1_LOCUS6947 [CAN8411864.1]; MALAL1EN1_LOCUS18819 [CAN8423736.1]; MALAL1EN1_LOCUS3778 [CAN8408695.1]; MALAL1EN1_LOCUS12720 [CAN8417637.1]; MALAL1EN1_LOCUS21150 [CAN8426067.1]; MALAL1EN1_LOCUS15830 [CAN8420747.1]; MALAL1EN1_LOCUS11666 [CAN8416583.1]; MALAL1EN1_LOCUS2188 (fragment) [CAN8407105.1]; MALAL1EN1_LOCUS3732 [CAN8408649.1]; MALAL1EN1_LOCUS19527 [CAN8424444.1]
GT27+CBMnc (1): MALAL1EN1_LOCUS16921 [CAN8421838.1]
GT29 (21): MALAL1EN1_LOCUS23033 (fragment) [CAN8427950.1]; MALAL1EN1_LOCUS18540 [CAN8423457.1]; MALAL1EN1_LOCUS11157 [CAN8416074.1]; MALAL1EN1_LOCUS9510 [CAN8414427.1]; MALAL1EN1_LOCUS316 [CAN8405233.1]; MALAL1EN1_LOCUS1759 [CAN8406676.1]; MALAL1EN1_LOCUS22580 [CAN8427497.1]; MALAL1EN1_LOCUS13420 [CAN8418337.1]; MALAL1EN1_LOCUS15973 [CAN8420890.1]; MALAL1EN1_LOCUS18922 [CAN8423839.1]; MALAL1EN1_LOCUS23034 (fragment) [CAN8427951.1]; MALAL1EN1_LOCUS18539 [CAN8423456.1]; MALAL1EN1_LOCUS20553 [CAN8425470.1]; MALAL1EN1_LOCUS11441 [CAN8416358.1]; MALAL1EN1_LOCUS558 [CAN8405475.1]; MALAL1EN1_LOCUS5102 [CAN8410019.1]; MALAL1EN1_LOCUS13100 [CAN8418017.1]; MALAL1EN1_LOCUS18976 [CAN8423893.1]; MALAL1EN1_LOCUS11503 [CAN8416420.1]; MALAL1EN1_LOCUS559 [CAN8405476.1]; MALAL1EN1_LOCUS5693 [CAN8410610.1]
GT31 (21): MALAL1EN1_LOCUS11211 [CAN8416128.1]; MALAL1EN1_LOCUS6407 [CAN8411324.1]; MALAL1EN1_LOCUS2469 [CAN8407386.1]; MALAL1EN1_LOCUS20420 [CAN8425337.1]; MALAL1EN1_LOCUS13936 [CAN8418853.1]; MALAL1EN1_LOCUS17143 [CAN8422060.1]; MALAL1EN1_LOCUS9411 [CAN8414328.1]; MALAL1EN1_LOCUS12075 [CAN8416992.1]; MALAL1EN1_LOCUS21085 [CAN8426002.1]; MALAL1EN1_LOCUS6053 [CAN8410970.1]; MALAL1EN1_LOCUS3213 [CAN8408130.1]; MALAL1EN1_LOCUS24114 [CAN8429031.1]; MALAL1EN1_LOCUS12861 [CAN8417778.1]; MALAL1EN1_LOCUS20865 [CAN8425782.1]; MALAL1EN1_LOCUS8353 [CAN8413270.1]; MALAL1EN1_LOCUS14822 [CAN8419739.1]; MALAL1EN1_LOCUS3719 [CAN8408636.1]; MALAL1EN1_LOCUS22064 [CAN8426981.1]; MALAL1EN1_LOCUS20369 [CAN8425286.1]; MALAL1EN1_LOCUS4315 [CAN8409232.1]; MALAL1EN1_LOCUS18878 [CAN8423795.1]
GT31+GT7 (4): MALAL1EN1_LOCUS12003 [CAN8416920.1]; MALAL1EN1_LOCUS15328 [CAN8420245.1]; MALAL1EN1_LOCUS7736 [CAN8412653.1]; MALAL1EN1_LOCUS5058 [CAN8409975.1]
GT32 (1): MALAL1EN1_LOCUS20807 [CAN8425724.1]
GT33 (1): MALAL1EN1_LOCUS16620 [CAN8421537.1]
GT35 (3): MALAL1EN1_LOCUS19807 [CAN8424724.1]; MALAL1EN1_LOCUS22682 [CAN8427599.1]; MALAL1EN1_LOCUS13618 [CAN8418535.1]
GT41 (1): MALAL1EN1_LOCUS23801 [CAN8428718.1]
GT43 (3): MALAL1EN1_LOCUS9978 [CAN8414895.1]; MALAL1EN1_LOCUS13546 [CAN8418463.1]; MALAL1EN1_LOCUS2785 [CAN8407702.1]
GT47 (1): MALAL1EN1_LOCUS1514 (fragment) [CAN8406431.1]
GT47+GT64 (4): MALAL1EN1_LOCUS7278 [CAN8412195.1]; MALAL1EN1_LOCUS2560 (fragment) [CAN8407477.1]; MALAL1EN1_LOCUS12244 [CAN8417161.1]; MALAL1EN1_LOCUS1512 (fragment) [CAN8406429.1]
GT49 (1): MALAL1EN1_LOCUS13694 [CAN8418611.1]
GT50 (1): MALAL1EN1_LOCUS1199 [CAN8406116.1]
GT54 (1): MALAL1EN1_LOCUS4497 [CAN8409414.1]
GT54+CBM94 (6): MALAL1EN1_LOCUS3483 [CAN8408400.1]; MALAL1EN1_LOCUS7610 [CAN8412527.1]; MALAL1EN1_LOCUS12862 [CAN8417779.1]; MALAL1EN1_LOCUS3488 [CAN8408405.1]; MALAL1EN1_LOCUS14721 [CAN8419638.1]; MALAL1EN1_LOCUS19273 [CAN8424190.1]
GT57 (2): MALAL1EN1_LOCUS496 [CAN8405413.1]; MALAL1EN1_LOCUS13267 [CAN8418184.1]
GT58 (1): MALAL1EN1_LOCUS20518 [CAN8425435.1]
GT59 (1): MALAL1EN1_LOCUS11208 [CAN8416125.1]
GT61 (2): MALAL1EN1_LOCUS10259 [CAN8415176.1]; MALAL1EN1_LOCUS10164 [CAN8415081.1]
GT64 (1): MALAL1EN1_LOCUS691 [CAN8405608.1]
GT65 (1): MALAL1EN1_LOCUS22975 [CAN8427892.1]
GT66 (2): MALAL1EN1_LOCUS10071 [CAN8414988.1]; MALAL1EN1_LOCUS13396 [CAN8418313.1]
GT68 (1): MALAL1EN1_LOCUS20937 [CAN8425854.1]
GT76 (1): MALAL1EN1_LOCUS12222 [CAN8417139.1]
GT90 (1): MALAL1EN1_LOCUS20701 [CAN8425618.1]
GT98 (4): MALAL1EN1_LOCUS6189 [CAN8411106.1]; MALAL1EN1_LOCUS8154 [CAN8413071.1]; MALAL1EN1_LOCUS8155 [CAN8413072.1]; MALAL1EN1_LOCUS1402 [CAN8406319.1]
GT105 (4): MALAL1EN1_LOCUS11192 [CAN8416109.1]; MALAL1EN1_LOCUS12873 [CAN8417790.1]; MALAL1EN1_LOCUS22267 [CAN8427184.1]; MALAL1EN1_LOCUS12857 [CAN8417774.1]
GT109 (1): MALAL1EN1_LOCUS18060 [CAN8422977.1]
GT110 (1): MALAL1EN1_LOCUS12531 [CAN8417448.1]
GT117 (1): MALAL1EN1_LOCUS19631 [CAN8424548.1]
GTnc (5): MALAL1EN1_LOCUS22276 [CAN8427193.1]; MALAL1EN1_LOCUS20749 [CAN8425666.1]; MALAL1EN1_LOCUS17000 [CAN8421917.1]; MALAL1EN1_LOCUS3065 [CAN8407982.1]; MALAL1EN1_LOCUS1966 [CAN8406883.1]
PLnc (2): MALAL1EN1_LOCUS9845 [CAN8414762.1]; MALAL1EN1_LOCUS11693 [CAN8416610.1]
CE9 (1): MALAL1EN1_LOCUS16557 [CAN8421474.1]
CE20 (1): MALAL1EN1_LOCUS13375 [CAN8418292.1]
AA3 (1): MALAL1EN1_LOCUS10330 [CAN8415247.1]
CBM20 (4): MALAL1EN1_LOCUS16257 [CAN8421174.1]; MALAL1EN1_LOCUS22736 [CAN8427653.1]; MALAL1EN1_LOCUS8607 [CAN8413524.1]; MALAL1EN1_LOCUS17656 [CAN8422573.1]
CBM21 (7): MALAL1EN1_LOCUS23702 (fragment) [CAN8428619.1]; MALAL1EN1_LOCUS14640 [CAN8419557.1]; MALAL1EN1_LOCUS20096 [CAN8425013.1]; MALAL1EN1_LOCUS21465 [CAN8426382.1]; MALAL1EN1_LOCUS17373 [CAN8422290.1]; MALAL1EN1_LOCUS8180 [CAN8413097.1]; MALAL1EN1_LOCUS22872 [CAN8427789.1]
CBM48 (2): MALAL1EN1_LOCUS868 [CAN8405785.1]; MALAL1EN1_LOCUS4271 [CAN8409188.1]
CBM48+GH13 (1): MALAL1EN1_LOCUS13053 [CAN8417970.1]
CBM50 (2): MALAL1EN1_LOCUS19708 [CAN8424625.1]; MALAL1EN1_LOCUS962 [CAN8405879.1]
CBM57 (1): MALAL1EN1_LOCUS4182 [CAN8409099.1]